UMP biosynthesis via salvage pathway in Acetobacter pomorum

Class: Pyrimidine metabolism. Proteins placed by automatic annotation (unreviewed entries).

Sub-pathway: UMP from uracil
Step 1 of 1: uracil phosphoribosyltransferase (EC 2.4.2.9). Genes: upp (CSR02_13980, A0A2G4R8X4)
  UMP + diphosphate = 5-phospho-alpha-D-ribose 1-diphosphate + uracil [RHEA:13017]
